Carbon fixation pathways in prokaryotes - Xanthomonas bundabergensis
KEGG pathway xbn00720
Organism: Xanthomonas bundabergensis (Prokaryotes > Bacteria > other Gammaproteobacteria > Xanthomonas)
Derived from the reference map by orthology, which does not show that the pathway is active here.
Only part of this genome's gene assignments is listed here.
Class: Metabolism > Energy metabolism

Reactions:
Acetyl-CoA => Malonyl-CoA. ATP + Acetyl-CoA + HCO3- <=> ADP + Orthophosphate + Malonyl-CoA (R00742, EC 6.4.1.2). Catalysed by acetyl-CoA carboxylase, biotin carboxylase subunit: accC (AB3X10_20515); acetyl-CoA carboxylase carboxyl transferase subunit beta: accD (AB3X10_14805); acetyl-CoA carboxylase biotin carboxyl carrier protein: accB (AB3X10_20505).
Succinate <=> Fumarate. Quinone + Succinate <=> Hydroquinone + Fumarate (R02164, EC 1.3.5.1). Catalysed by succinate dehydrogenase flavoprotein subunit: sdhA (AB3X10_13760); succinate dehydrogenase cytochrome b subunit: sdhC (AB3X10_13770); succinate dehydrogenase membrane anchor subunit: sdhD (AB3X10_13765).
Phosphoenolpyruvate => Oxaloacetate. Orthophosphate + Oxaloacetate <=> H2O + Phosphoenolpyruvate + CO2 (R00345, EC 4.1.1.31). Catalysed by phosphoenolpyruvate carboxylase: ppc (AB3X10_18430).
Succinate => Succinyl-CoA. ATP + Succinate + CoA <=> ADP + Orthophosphate + Succinyl-CoA (R00405, EC 6.2.1.5). Catalysed by succinyl-CoA synthetase alpha subunit: sucD (AB3X10_05775); succinyl-CoA synthetase beta subunit: sucC (AB3X10_05770).
Isocitrate => cis-Aconitate. Isocitrate <=> cis-Aconitate + H2O (R01900, EC 4.2.1.3). Catalysed by aconitate hydratase 2 / 2-methylisocitrate dehydratase: acnB (AB3X10_12255); aconitate hydratase A / 2-methylisocitrate dehydratase: acnA (AB3X10_12270).
cis-Aconitate => Citrate. Citrate <=> cis-Aconitate + H2O (R01325, EC 4.2.1.3). Catalysed by aconitate hydratase 2 / 2-methylisocitrate dehydratase: acnB; aconitate hydratase A / 2-methylisocitrate dehydratase: acnA.
10-Formyltetrahydrofolate => 5,10-Methenyltetrahydrofolate. 5,10-Methenyltetrahydrofolate + H2O <=> 10-Formyltetrahydrofolate + H+ (R01655, EC 3.5.4.9). Catalysed by methylenetetrahydrofolate dehydrogenase (NADP+) / methenyltetrahydrofolate cyclohydrolase: folD (AB3X10_10755).
5,10-Methenyltetrahydrofolate => 5,10-Methylenetetrahydrofolate. 5,10-Methylenetetrahydrofolate + NADP+ <=> 5,10-Methenyltetrahydrofolate + NADPH (R01220, EC 1.5.1.5). Catalysed by methylenetetrahydrofolate dehydrogenase (NADP+) / methenyltetrahydrofolate cyclohydrolase: folD.
5,10-Methylenetetrahydrofolate => 5-Methyltetrahydrofolate. 5-Methyltetrahydrofolate + NAD+ <=> 5,10-Methylenetetrahydrofolate + NADH + H+ (R07168, EC 1.5.1.54). Catalysed by methylenetetrahydrofolate reductase (NADH): metF (AB3X10_18455).
Acetate => Acetyl-CoA. ATP + Acetate + CoA <=> AMP + Diphosphate + Acetyl-CoA (R00235, EC 6.2.1.1). Catalysed by acetyl-CoA synthetase: acs (AB3X10_22630).
